DTDP-L-rhamnose biosynthesis in Rugamonas apoptosis

Class: Carbohydrate biosynthesis. Proteins placed by automatic annotation (unreviewed entries).

Member: dTDP-4-dehydrorhamnose 3,5-epimerase (EC 5.1.3.13). Genes: rfbC (H3H39_13695, A0A7W2IKZ5)
  dTDP-4-dehydro-6-deoxy-alpha-D-glucose = dTDP-4-dehydro-beta-L-rhamnose [RHEA:16969]
Member: dTDP-4-dehydrorhamnose reductase (EC 1.1.1.133). Genes: rfbD (H3H39_13690, A0A7W2IL48)
  dTDP-beta-L-rhamnose + NADP(+) = dTDP-4-dehydro-beta-L-rhamnose + NADPH + H(+) [RHEA:21796]
